AMP biosynthesis via salvage pathway in Aliterella atlantica CENA595

Class: Purine metabolism. Proteins placed by automatic annotation (unreviewed entries).

Sub-pathway: AMP from ADP
Step 1 of 1: adenylate kinase (EC 2.7.4.3). Genes: adk (UH38_08680, A0A0D8ZUJ9)
  AMP + ATP = 2 ADP [RHEA:12973]

Sub-pathway: AMP from adenine
Step 1 of 1: adenine phosphoribosyltransferase (EC 2.4.2.7). Genes: apt (UH38_01520, A0A0D8ZXI3)
  AMP + diphosphate = 5-phospho-alpha-D-ribose 1-diphosphate + adenine [RHEA:16609]
